Sulfur metabolism in Ochrobactrum intermedium LMG 3301
Subsystem of AGORA2 Ochrobactrum intermedium LMG 3301, a genome-scale metabolic model of Ochrobactrum intermedium LMG 3301, version 2.01. It holds 6 reactions and 9 genes.
Reactions are grouped by the subsystem they have in other AGORA2 strains.

1. Adenosine phosphosulfate reductase (Menaquinol) (APSRmq), EC 1.8.4.8
   Menaquinol 8 + Phosphoadenosine phosphosulfate => 2 H+ + Menaquinone 8 + adenosine 3,5-bismonophosphate(4-) + Sulfite  (cytoplasm)
   Genes: 641118.3.peg.204

2. sulfite reductase (NADPH2) (SULR), EC 1.8.2.2
   3 H2O + Hydrogen sulfide + 3 NADP+ <=> 5 H+ + 3 NADPH + Sulfite  (cytoplasm)
   Genes: g.2725.peg.1499 and unknown gene

3. Thiosulfate thiol sulfurtransferase (TSULST)
   2 Reduced glutathione + thiosulfate(2-) <=> Oxidized glutathione + Hydrogen sulfide + Sulfite  (cytoplasm)
   Genes: g.2725.peg.714

4. Sulfate adenyltransferase (SADT2), EC 2.7.7.4
   ATP + GTP + H2O + sulfate => 5-adenylyl sulfate(2-) + GDP + phosphate + Diphosphate  (cytoplasm)
   Genes: 641118.3.peg.212 or 641118.3.peg.213

5. AMP,sulfite:thioredoxin-disulfide oxidoreductase(adenosine-5-phosphosulfate-forming) (PAAMOR), EC 1.8.4.10
   H2O + Phosphoadenosine phosphosulfate + Reduced thioredoxin => AMP + 2 H+ + phosphate + Sulfite + Oxidized thioredoxin  (cytoplasm)
   Genes: g.2725.peg.1335 and g.2725.peg.1335

6. Thioredoxin reductase (EC 1.8.1.9) (TRDRr)
   H+ + NADPH + Oxidized thioredoxin <=> NADP+ + Reduced thioredoxin  (cytoplasm)
   Genes: g.2725.peg.937 or g.2725.peg.864 or g.2725.peg.2536

Genes: 641118.3.peg.204, g.2725.peg.1335, 641118.3.peg.212, 641118.3.peg.213, g.2725.peg.1499, g.2725.peg.937, g.2725.peg.864, g.2725.peg.2536, g.2725.peg.714